Butanoate metabolism in Faecalibacterium duncaniae

Class: Lipid metabolism. Proteins placed by automatic annotation (unreviewed entries).

Member. Genes: FAEPRAA2165_01575 (C7H5K4)
  butanoate + acetyl-CoA = butanoyl-CoA + acetate [RHEA:30071]
